Organism: Desulfofarcimen acetoxidans DSM 771, genome GCF_000024205.1 (Clostridia); 2 of 33 orthologous groups of one pathway present.

- Rpl7Ae, Ribosomal protein L7Ae (RNA K-turn-binding protein) (COG1358): DTOX_RS01440 (WP_015755954.1, 82 aa), DTOX_RS15470 (WP_015758623.1, 108 aa)
- RPL14A, Ribosomal protein L14E/L6E/L27E (COG2163): DTOX_RS01580 (WP_015755982.1, 93 aa)
Not found in this genome: RPP1A (COG2058), RPL13 (COG4352), RPL15A (COG1632), RPL18A (COG1727), RPL19A (COG2147), RPL20A (COG2157), RPL21A (COG2139), RPL24A (COG2075), RPL30E (COG1911), RPL31A (COG2097), Rpl32e (COG1717), RPL34A (COG2174), Rpl35A (COG2451), RPL43A (COG1997), RPL37A (COG2126), RPL39 (COG2167), RPL40A (COG1552), RPL42A (COG1631), RPS3A (COG1890), RPS4A (COG1471), RPS6A (COG2125), RPS8A (COG2007), RPS17A (COG1383), RPS19A (COG2238), RPS24A (COG2004), RPS25 (COG4901), RPS26B (COG4830), RPS27ae (COG1998), RPS27A (COG2051), RPS28A (COG2053), RPS30 (COG4919)

Pathway or system: Archaeal ribosomal proteins.
